Naphthalene degradation - Sinirhodobacter sp. HNIBRBA609
KEGG pathway sinr00626
Organism: Sinirhodobacter sp. HNIBRBA609 (Prokaryotes > Bacteria > Alphaproteobacteria > Paenirhodobacter)
Genes are placed on KEGG's reference pathway by orthology. The organism may not use every step.
Class: Metabolism > Xenobiotics biodegradation and metabolism

[Reactions]
  1-Hydroxymethylnaphthalene => 1-Naphthaldehyde. 1-Hydroxymethylnaphthalene + NAD+ <=> 1-Naphthaldehyde + NADH + H+ (R06917, EC 1.1.1.1). Catalysed by S-(hydroxymethyl)glutathione dehydrogenase / alcohol dehydrogenase: O5O51_02285.
  (2-Naphthyl)methanol => 2-Naphthaldehyde. (2-Naphthyl)methanol + NAD+ <=> 2-Naphthaldehyde + NADH + H+ (R06927, EC 1.1.1.1). Catalysed by S-(hydroxymethyl)glutathione dehydrogenase / alcohol dehydrogenase: O5O51_02285.
